PK18424.5 targets
Cannabis sativa, PlantRegMap

Method: promoter scan with the factor's binding motif, no further support

Genes with the motif in their promoter (330):
PK01281.3_2 PK27335.1 PK11957.1 PK05394.2 PK09798.1_3 PK01844.1_7 PK11401.2_2 PK00987.1_2 PK04995.1_2 PK02130.1 PK00987.1 PK05658.1_5 PK10492.2 PK10625.1_7 PK16479.1 PK04724.1_2 PK05654.3_2 PK00656.1 PK11933.1_2 PK14623.1 PK04567.4_2 PK24621.1 PK12349.1 PK18634.1 PK16274.1
PK20927.1_2 PK11869.1_2 PK17929.1 PK00720.2 PK20295.1_3 PK12525.2 PK23074.1 PK00721.1 PK01824.1 PK06830.2_2 PK09215.1 PK25866.1 PK19168.1_2 PK21216.1 PK12724.1_2 PK09611.1_2 PK06062.3_2 PK06669.2_2 PK13762.2 PK17351.1_4 PK26380.1_3 PK14665.2 PK19704.1_3 PK07761.1 PK13600.1_3
PK15332.1_3 PK29806.1 PK17507.6_4 PK00566.1 PK06614.4_198 PK28036.1 PK19554.1 PK17481.1_2 PK03776.1 PK06015.2_2 PK17962.1 PK06062.2_2 PK03511.4 PK11516.1 PK27756.1 PK19953.1 PK09683.1_2 PK11027.1_2 PK10625.1_5 PK11285.4 PK03051.1_2 PK10934.2 PK04407.1 PK10073.51_2 PK23862.1
PK17935.2 PK11213.1_2 PK11348.1 PK17366.1_2 PK02361.1_2 PK16090.1_3 PK08690.1 PK11285.4_2 PK15978.2 PK29818.1_2 PK06793.1 PK28001.1_2 PK24008.1 PK04598.1 PK09287.2 PK15182.1 PK07671.1 PK05654.1_2 PK04407.2 PK02987.4_212 PK27070.1 PK09434.1_4 PK02364.2_2 PK06029.1 PK05395.1
PK09611.1 PK03661.1 PK15990.1 PK11206.1_4 PK20445.2 PK26380.1 PK20816.1_3 PK15978.1_3 PK16042.1 PK09730.1_2 PK11401.2 PK27070.1_272 PK11195.2 PK27070.1_112 PK00260.1_50 PK25917.1 PK12417.2 PK15014.1 PK02201.1 PK00212.1 PK15661.1_3 PK03749.1_2 PK24740.1_2 PK28364.1 PK02497.1_2
PK02660.1_2 PK17962.1_4 PK08044.1_2 PK11846.1_3 PK06154.1_2 PK15978.3 PK14014.1 PK12540.1 PK17707.2_50 PK06015.1_3 PK04281.1 PK23862.1_2 PK28154.1_2 PK25739.1 PK24008.1_2 PK10073.51 PK22016.1_2 PK07040.1 PK05654.2_2 PK16299.1_265 PK01305.1 PK08889.2_2 PK04702.1_6 PK28208.2_4 PK25765.1
PK25866.1_2 PK11791.1_2 PK17366.1 PK01770.1_2 PK08889.1_2 PK29327.1_2 PK08068.1 PK00123.1_2 PK13488.2 PK05824.1_2 PK19168.2_2 PK10752.1 PK05515.1 PK17125.1 PK04964.1 PK10087.1_3 PK16147.1_3 PK20494.1 PK08044.1_3 PK07324.1_2 PK26482.1 PK16228.1 PK15628.1 PK10559.1 PK01369.1_2
PK20494.1_2 PK06415.1 PK28509.1_3 PK04977.1_2 PK04352.1 PK11791.1 PK14673.1 PK05658.1_2 PK19704.1_2 PK06351.2_2 PK22036.1_2 PK25465.1 PK00656.2 PK25356.1_2 PK21576.1 PK09479.2 PK28208.2 PK00123.1 PK17125.1_2 PK12444.1 PK21216.1_2 PK06669.2 PK22036.1 PK01665.3_2 PK17481.1
PK05515.1_2 PK02965.1 PK06062.1_3 PK11345.2 PK12525.2_3 PK01351.2 PK13488.1 PK15088.1_3 PK04066.1_3 PK06405.1 PK05833.1 PK19097.1 PK05538.6 PK19891.1_5 PK08935.1_2 PK14801.1 PK20302.1 PK02199.2 PK07765.1 PK06614.4_224 PK21455.1 PK14031.1 PK11460.1 PK05458.1 PK28113.2
PK08611.1 PK02987.2_174 PK00656.2_2 PK27361.1_3 PK28871.1 PK11481.1 PK06307.1_2 PK07182.1 PK21871.1 PK18856.1 PK05886.1_4 PK02185.1 PK00656.3 PK05031.1 PK24711.1 PK10625.1_8 PK08396.1 PK03552.1 PK01023.14_144 PK10074.1 PK02787.1_6 PK06052.1 PK28154.1 PK15628.3 PK15658.2
PK29622.1_3 PK01262.2_3 PK05121.1_3 PK17507.2_2 PK03803.1_2 PK01665.2_2 PK26055.1_2 PK16197.2 PK01956.1_4 PK13124.1 PK04410.1 PK24709.1 PK06307.1 PK04141.1 PK01719.1 PK19554.1_2 PK02987.4_98 PK02987.2_88 PK17707.1_57 PK26042.1 PK27045.1_4 PK26777.1_5 PK19641.1 PK19275.1 PK21976.1_7
PK24403.1 PK23299.1_25 PK28208.2_2 PK09730.1 PK21718.1 PK15658.1 PK06538.1 PK01215.1 PK26055.1 PK11908.2_3 PK14479.1 PK09935.1_2 PK01590.2 PK16299.1_340 PK27070.1_476 PK22187.1_2 PK22296.1 PK18978.1_2 PK28001.1_3 PK01590.1 PK28113.1 PK28795.1_2 PK16418.1 PK16996.1 PK15661.1_2
PK03876.1 PK02723.4_2 PK15162.1 PK03445.1 PK11516.1_2 PK09047.1 PK11215.1_2 PK00656.3_2 PK14543.1_2 PK00656.1_2 PK16457.3 PK00170.1 PK14031.1_2 PK05824.1 PK05831.1 PK02905.1 PK00619.2_3 PK06351.2_3 PK28605.1 PK24975.1 PK08567.1 PK16090.3 PK11845.8 PK21758.1 PK10407.1_2
PK24414.1 PK19786.1 PK28297.1_2 PK01215.1_3 PK02234.1_3
